One subsystem of AGORA2 Herbaspirillum huttiense NFYY 53159, a genome-scale metabolic model of Herbaspirillum huttiense NFYY 53159, version 2.01: 307 reactions (part 1 of 2).
Reactions are grouped by the subsystem they have in other AGORA2 strains.

1. (S)-propane-1,2-diol diffusion extracellular to periplasm
   (S)-propane-1,2-diol [extracellular] ⇌ (S)-propane-1,2-diol [periplasm]

2. S-Propane-1,2-diol facilitated transport, periplasmatic
   (S)-propane-1,2-diol [periplasm] ⇌ (S)-propane-1,2-diol [cytoplasm]

3. meso-2,6-Diaminoheptanedioate diffusion extracellular to periplasm
   meso-2,6-Diaminoheptanedioate [extracellular] ⇌ meso-2,6-Diaminoheptanedioate [periplasm]

4. meso-2,6-Diaminoheptanedioate transport via proton symport, reversible, periplasmatic
   meso-2,6-Diaminoheptanedioate [periplasm] + proton [periplasm] ⇌ meso-2,6-Diaminoheptanedioate [cytoplasm] + proton [cytoplasm]

5. 2-Hydroxyphenylacetate diffusion extracellular to periplasm
   2-Hydroxyphenylacetate [extracellular] ⇌ 2-Hydroxyphenylacetate [periplasm]

6. 2-Hydroxyphenylacetate transport in via proton symport reversible, periplasmatic
   2-Hydroxyphenylacetate [periplasm] + proton [periplasm] ⇌ 2-Hydroxyphenylacetate [cytoplasm] + proton [cytoplasm]

7. L-arabinitol diffusion extracellular to periplasm
   L-arabinitol [extracellular] ⇌ L-arabinitol [periplasm]

8. L-Arabitol Transport in via Proton Symporter, periplasmatic
   L-arabinitol [periplasm] + proton [periplasm] ⇌ L-arabinitol [cytoplasm] + proton [cytoplasm]

9. N-acetyl-D-glucosamine diffusion extracellular to periplasm
   N-acetyl-D-glucosamine [extracellular] ⇌ N-acetyl-D-glucosamine [periplasm]

10. N-acetylglucosamine transport via proton symport irreversible, periplasmatic
   N-acetyl-D-glucosamine [periplasm] + proton [periplasm] → N-acetyl-D-glucosamine [cytoplasm] + proton [cytoplasm]

11. N-Acetyl-D-glucosamine transport via PEP:Pyr PTS, periplasmatic
   N-acetyl-D-glucosamine [periplasm] + Phosphoenolpyruvate [cytoplasm] → N-acetyl-D-glucosamine 6-phosphate(2-) [cytoplasm] + Pyruvate [cytoplasm]

12. acetate diffusion extracellular to periplasm
   Acetate [extracellular] ⇌ Acetate [periplasm]

13. acetate transporter, periplasmatic
   Acetate [periplasm] ⇌ Acetate [cytoplasm]

14. Adenosylcobalamin diffusion extracellular to periplasm
   Adenosylcobalamin [extracellular] ⇌ Adenosylcobalamin [periplasm]

15. Adenosylcobalamin transport via ABC system, periplasmatic
   Adenosylcobalamin [periplasm] + ATP [cytoplasm] + Water [cytoplasm] → Adenosylcobalamin [cytoplasm] + ADP [cytoplasm] + proton [cytoplasm] + hydrogenphosphate [cytoplasm]

16. 2-Oxoglutarate diffusion extracellular to periplasm
   2-Oxoglutarate [extracellular] ⇌ 2-Oxoglutarate [periplasm]

17. 2-oxoglutarate reversible transport via symport, periplasmatic
   2-Oxoglutarate [periplasm] + proton [periplasm] ⇌ 2-Oxoglutarate [cytoplasm] + proton [cytoplasm]

18. L-alanyl-L-aspartate diffusion extracellular to periplasm
   L-alanyl-L-aspartate [extracellular] ⇌ L-alanyl-L-aspartate [periplasm]

19. L-alanyl-L-aspartate transport via ABC system, periplasmatic
   L-alanyl-L-aspartate [periplasm] + ATP [cytoplasm] + Water [cytoplasm] → ADP [cytoplasm] + L-alanyl-L-aspartate [cytoplasm] + proton [cytoplasm] + hydrogenphosphate [cytoplasm]

20. L-alanyl-L-glutamine diffusion extracellular to periplasm
   L-alanyl-L-glutamine [extracellular] ⇌ L-alanyl-L-glutamine [periplasm]

21. L-alanyl-L-glutamine transport via ABC system, periplasmatic
   L-alanyl-L-glutamine [periplasm] + ATP [cytoplasm] + Water [cytoplasm] → ADP [cytoplasm] + L-alanyl-L-glutamine [cytoplasm] + proton [cytoplasm] + hydrogenphosphate [cytoplasm]

22. L-alanyl-L-glutamate diffusion extracellular to periplasm
   L-alanyl-L-glutamate [extracellular] ⇌ L-alanyl-L-glutamate [periplasm]

23. L-alanyl-L-glutamate transport via ABC system, periplasmatic
   L-alanyl-L-glutamate [periplasm] + ATP [cytoplasm] + Water [cytoplasm] → ADP [cytoplasm] + L-alanyl-L-glutamate [cytoplasm] + proton [cytoplasm] + hydrogenphosphate [cytoplasm]

24. L-alanylglycine diffusion extracellular to periplasm
   L-alanylglycine [extracellular] ⇌ L-alanylglycine [periplasm]

25. L-alanylglycine transport via ABC system, periplasmatic
   L-alanylglycine [periplasm] + ATP [cytoplasm] + Water [cytoplasm] → ADP [cytoplasm] + L-alanylglycine [cytoplasm] + proton [cytoplasm] + hydrogenphosphate [cytoplasm]

26. L-alanyl-L-histidine diffusion extracellular to periplasm
   L-alanyl-L-histidine [extracellular] ⇌ L-alanyl-L-histidine [periplasm]

27. L-alanyl-L-histidine transport via ABC system, periplasmatic
   L-alanyl-L-histidine [periplasm] + ATP [cytoplasm] + Water [cytoplasm] → ADP [cytoplasm] + L-alanyl-L-histidine [cytoplasm] + proton [cytoplasm] + hydrogenphosphate [cytoplasm]

28. L-alanyl-L-leucine diffusion extracellular to periplasm
   L-alanyl-L-leucine [extracellular] ⇌ L-alanyl-L-leucine [periplasm]

29. L-alanyl-L-leucine transport via ABC system, periplasmatic
   L-alanyl-L-leucine [periplasm] + ATP [cytoplasm] + Water [cytoplasm] → ADP [cytoplasm] + L-alanyl-L-leucine [cytoplasm] + proton [cytoplasm] + hydrogenphosphate [cytoplasm]

30. L-alanyl-L-threonine diffusion extracellular to periplasm
   L-alanyl-L-threonine [extracellular] ⇌ L-alanyl-L-threonine [periplasm]

31. L-alanyl-L-threonine transport via ABC system, periplasmatic
   L-alanyl-L-threonine [periplasm] + ATP [cytoplasm] + Water [cytoplasm] → ADP [cytoplasm] + L-alanyl-L-threonine [cytoplasm] + proton [cytoplasm] + hydrogenphosphate [cytoplasm]

32. L-alanine diffusion extracellular to periplasm
   L-alanine [extracellular] ⇌ L-alanine [periplasm]

33. L-Alanine Reversible Transport via Proton Symport, periplasmatic
   L-alanine [periplasm] + proton [periplasm] ⇌ L-alanine [cytoplasm] + proton [cytoplasm]

34. Allantoin diffusion extracellular to periplasm
   Allantoin [extracellular] ⇌ Allantoin [periplasm]

35. Allatoin transport in via proton symport, periplasmatic
   Allantoin [periplasm] + proton [periplasm] ⇌ Allantoin [cytoplasm] + proton [cytoplasm]

36. D-Arabinose diffusion extracellular to periplasm
   D-Arabinose [extracellular] ⇌ D-Arabinose [periplasm]

37. L-arabinose transport via ABC system, periplasmatic
   D-Arabinose [periplasm] + ATP [cytoplasm] + Water [cytoplasm] → ADP [cytoplasm] + D-Arabinose [cytoplasm] + proton [cytoplasm] + hydrogenphosphate [cytoplasm]

38. L-arabinose diffusion extracellular to periplasm
   L-arabinose [extracellular] ⇌ L-arabinose [periplasm]

39. L-arabinose transport via ABC system, periplasmatic, EC 3.6.3.17
   L-arabinose [periplasm] + ATP [cytoplasm] + Water [cytoplasm] → ADP [cytoplasm] + L-arabinose [cytoplasm] + proton [cytoplasm] + hydrogenphosphate [cytoplasm]

40. Arbutin diffusion extracellular to periplasm
   Arbutin [extracellular] ⇌ Arbutin [periplasm]

41. arbutin transport via PEP:Pyr PTS, periplasmatic
   Arbutin [periplasm] + Phosphoenolpyruvate [cytoplasm] → Arbutin 6-phosphate [cytoplasm] + Pyruvate [cytoplasm]

42. L-arginine diffusion extracellular to periplasm
   L-arginine [extracellular] ⇌ L-arginine [periplasm]

43. L-arginine transport via ABC system, periplasmatic, EC 3.6.3.21
   L-arginine [periplasm] + ATP [cytoplasm] + Water [cytoplasm] → ADP [cytoplasm] + L-arginine [cytoplasm] + proton [cytoplasm] + hydrogenphosphate [cytoplasm]

44. Y+Lat2 Utilized Transport, periplasmatic
   L-arginine [periplasm] + Ornithine [cytoplasm] ⇌ L-arginine [cytoplasm] + Ornithine [periplasm]

45. Ornithine diffusion extracellular to periplasm
   Ornithine [extracellular] ⇌ Ornithine [periplasm]

46. L-asparagine diffusion extracellular to periplasm
   L-asparagine [extracellular] ⇌ L-asparagine [periplasm]

47. L-asparagine reversible transport via proton symport, periplasmatic
   L-asparagine [periplasm] + proton [periplasm] ⇌ L-asparagine [cytoplasm] + proton [cytoplasm]

48. arsenite diffusion extracellular to periplasm
   arsenite [extracellular] ⇌ arsenite [periplasm]

49. arsenite transport via diffusion, periplasmatic
   arsenite [periplasm] ⇌ arsenite [cytoplasm]

50. arsenate diffusion extracellular to periplasm
   arsenate [extracellular] ⇌ arsenate [periplasm]

51. Arsenate transport via permease, periplasmatic
   arsenate [periplasm] ⇌ arsenate [cytoplasm]

52. L-aspartate diffusion extracellular to periplasm
   L-aspartate [extracellular] ⇌ L-aspartate [periplasm]

53. L-aspartate transport via ABC system, periplasmatic, EC 3.6.3.21
   L-aspartate [periplasm] + ATP [cytoplasm] + Water [cytoplasm] → ADP [cytoplasm] + L-aspartate [cytoplasm] + proton [cytoplasm] + hydrogenphosphate [cytoplasm]

54. L-aspartate reversible transport via proton symport, periplasmatic
   L-aspartate [periplasm] + proton [periplasm] ⇌ L-aspartate [cytoplasm] + proton [cytoplasm]

55. butanesulfonate diffusion extracellular to periplasm
   butanesulfonate [extracellular] ⇌ butanesulfonate [periplasm]

56. butanesulfonate transport via ABC system, periplasmatic
   ATP [cytoplasm] + butanesulfonate [periplasm] + Water [cytoplasm] → ADP [cytoplasm] + butanesulfonate [cytoplasm] + proton [cytoplasm] + hydrogenphosphate [cytoplasm]

57. butyrate diffusion extracellular to periplasm
   Butyrate [extracellular] ⇌ Butyrate [periplasm]

58. Butyrate transport via proton symport, periplasmatic
   Butyrate [periplasm] + proton [periplasm] → Butyrate [cytoplasm] + proton [cytoplasm]

59. Benzamide transport via proton symport, periplasm
   Benzamide [periplasm] + proton [periplasm] ⇌ Benzamide [cytoplasm] + proton [cytoplasm]

60. beta-glucuronidase reaction product export Benzoate, periplasmatic
   benzoate [cytoplasm] → benzoate [periplasm]

61. benzoate diffusion extracellular to periplasm
   benzoate [extracellular] ⇌ benzoate [periplasm]

62. calcium(2+) diffusion extracellular to periplasm, EC 3.6.3.8
   calcium(2+) [extracellular] ⇌ calcium(2+) [periplasm]

63. Calcium transport via proton antiport, irreversible, periplasmatic
   calcium(2+) [periplasm] + proton [cytoplasm] → calcium(2+) [cytoplasm] + proton [periplasm]

64. Cob(I)alamin diffusion extracellular to periplasm
   Cob(I)alamin [extracellular] ⇌ Cob(I)alamin [periplasm]

65. Cob(1)alamin transport via ABC system, periplasmatic, EC 3.6.3.33
   ATP [cytoplasm] + Cob(I)alamin [periplasm] + Water [cytoplasm] → ADP [cytoplasm] + Cob(I)alamin [cytoplasm] + proton [cytoplasm] + hydrogenphosphate [cytoplasm]

66. Cob(II)alamin diffusion extracellular to periplasm
   Cob(II)alamin [extracellular] ⇌ Cob(II)alamin [periplasm]

67. Cob(II)alamin transport via ABC system, periplasmatic
   ATP [cytoplasm] + Cob(II)alamin [periplasm] + Water [cytoplasm] → ADP [cytoplasm] + Cob(II)alamin [cytoplasm] + proton [cytoplasm] + hydrogenphosphate [cytoplasm]

68. cadmium transport out via ABC system, periplasmatic
   ATP [cytoplasm] + Cadmium [cytoplasm] + Water [cytoplasm] → ADP [cytoplasm] + Cadmium [periplasm] + proton [cytoplasm] + hydrogenphosphate [cytoplasm]

69. cadmium transport out via antiport, reversible, periplasmatic
   Cadmium [cytoplasm] + proton [periplasm] + potassium [periplasm] ⇌ Cadmium [periplasm] + proton [cytoplasm] + potassium [cytoplasm]

70. Cadmium diffusion extracellular to periplasm
   Cadmium [extracellular] ⇌ Cadmium [periplasm]

71. potassium transport via uniport reversible (facilitated diffusion), periplasmatic
   potassium [periplasm] ⇌ potassium [cytoplasm]

72. ZN2t4, periplasmatic
   proton [periplasm] + potassium [periplasm] + Zinc [cytoplasm] ⇌ proton [cytoplasm] + potassium [cytoplasm] + Zinc [periplasm]

73. Zinc diffusion extracellular to periplasm
   Zinc [extracellular] ⇌ Zinc [periplasm]

74. zinc transport via ABC system, periplasmatic, EC 3.6.3.5
   ATP [cytoplasm] + Water [cytoplasm] + Zinc [periplasm] → ADP [cytoplasm] + proton [cytoplasm] + hydrogenphosphate [cytoplasm] + Zinc [cytoplasm]

75. L-cysteinylglycine diffusion extracellular to periplasm
   L-cysteinylglycine [extracellular] ⇌ L-cysteinylglycine [periplasm]

76. L-cysteinylglycine transport via ABC system, periplasmatic
   ATP [cytoplasm] + L-cysteinylglycine [periplasm] + Water [cytoplasm] → ADP [cytoplasm] + L-cysteinylglycine [cytoplasm] + proton [cytoplasm] + hydrogenphosphate [cytoplasm]

77. Citrate diffusion extracellular to periplasm
   Citrate [extracellular] ⇌ Citrate [periplasm]

78. citrate transport in via proton symport, periplasmatic
   Citrate [periplasm] + proton [periplasm] → Citrate [cytoplasm] + proton [cytoplasm]

79. Chloride diffusion extracellular to periplasm
   Chloride [extracellular] ⇌ Chloride [periplasm]

80. Major Facilitator(MFS) TCDB:2.A.1.14.6, periplasmatic
   Chloride [periplasm] ⇌ Chloride [cytoplasm]

81. carbon dioxide diffusion extracellular to periplasm
   Carbon dioxide [extracellular] ⇌ Carbon dioxide [periplasm]

82. CO2 Transporter via Diffusion, periplasmatic
   Carbon dioxide [periplasm] ⇌ Carbon dioxide [cytoplasm]

83. Co2+ diffusion extracellular to periplasm
   Co2+ [extracellular] ⇌ Co2+ [periplasm]

84. cobalt transport in/out via permease (no H+), periplasmatic
   Co2+ [cytoplasm] ⇌ Co2+ [periplasm]

85. cytosine diffusion extracellular to periplasm
   cytosine [extracellular] ⇌ cytosine [periplasm]

86. cytosine transport in via proton symport, periplasmatic
   cytosine [periplasm] + proton [periplasm] → cytosine [cytoplasm] + proton [cytoplasm]

87. Cu2+ diffusion extracellular to periplasm
   Cu2+ [extracellular] ⇌ Cu2+ [periplasm]

88. Copper transport via ABC system, periplasmatic
   ATP [cytoplasm] + Cu2+ [periplasm] + Water [cytoplasm] → ADP [cytoplasm] + Cu2+ [cytoplasm] + proton [cytoplasm] + hydrogenphosphate [cytoplasm]

89. Copper export via ATPase, periplasmatic
   ATP [cytoplasm] + Cu2+ [cytoplasm] + Water [cytoplasm] → ADP [cytoplasm] + Cu2+ [periplasm] + proton [cytoplasm] + hydrogenphosphate [cytoplasm]

90. laurate diffusion extracellular to periplasm
   laurate [extracellular] ⇌ laurate [periplasm]

91. Fatty acid (dodecanoate) transport via facilitated irreversible diffusion, periplasmatic
   laurate [periplasm] ⇌ laurate [cytoplasm]

92. 2,3-dihydroxicinnamic acid diffusion extracellular to periplasm
   2,3-dihydroxicinnamic acid [extracellular] ⇌ 2,3-dihydroxicinnamic acid [periplasm]

93. 2,3-dihydroxicinnamic acid transport in via proton symport reversible, periplasmatic
   2,3-dihydroxicinnamic acid [periplasm] + proton [periplasm] ⇌ 2,3-dihydroxicinnamic acid [cytoplasm] + proton [cytoplasm]

94. 3-(2,3-Dihydroxyphenyl)propanoate diffusion extracellular to periplasm
   3-(2,3-Dihydroxyphenyl)propanoate [extracellular] ⇌ 3-(2,3-Dihydroxyphenyl)propanoate [periplasm]

95. 3-(2,3-Dihydroxyphenyl)propanoate transport in via proton symport reversible, periplasmatic
   3-(2,3-Dihydroxyphenyl)propanoate [periplasm] + proton [periplasm] ⇌ 3-(2,3-Dihydroxyphenyl)propanoate [cytoplasm] + proton [cytoplasm]

96. 2-deoxy-D-ribose diffusion extracellular to periplasm
   2-deoxy-D-ribose [extracellular] ⇌ 2-deoxy-D-ribose [periplasm]

97. Deoxyribose transport via ABC system, periplasmatic
   ATP [cytoplasm] + 2-deoxy-D-ribose [periplasm] + Water [cytoplasm] → ADP [cytoplasm] + 2-deoxy-D-ribose [cytoplasm] + proton [cytoplasm] + hydrogenphosphate [cytoplasm]

98. etha[c] diffusion extracellular to periplasm
   Ethanolamine [extracellular] ⇌ Ethanolamine [periplasm]

99. Ethanolamine transport in via proton symport, periplasmatic
   Ethanolamine [periplasm] + proton [periplasm] → Ethanolamine [cytoplasm] + proton [cytoplasm]

100. Erythritol diffusion extracellular to periplasm
   Erythritol [extracellular] ⇌ Erythritol [periplasm]

101. Erythritol transport via ABC system, periplasmatic
   ATP [cytoplasm] + Erythritol [periplasm] + Water [cytoplasm] → ADP [cytoplasm] + Erythritol [cytoplasm] + proton [cytoplasm] + hydrogenphosphate [cytoplasm]

102. ethanesulfonate diffusion extracellular to periplasm
   ethanesulfonate [extracellular] ⇌ ethanesulfonate [periplasm]

103. ethanesulfonate transport via ABC system, periplasmatic
   ATP [cytoplasm] + ethanesulfonate [periplasm] + Water [cytoplasm] → ADP [cytoplasm] + ethanesulfonate [cytoplasm] + proton [cytoplasm] + hydrogenphosphate [cytoplasm]

104. Fe2+ diffusion extracellular to periplasm
   Fe2+ [extracellular] ⇌ Fe2+ [periplasm]

105. iron (II) transport via ABC system, periplasmatic
   ATP [cytoplasm] + Fe2+ [periplasm] + Water [cytoplasm] → ADP [cytoplasm] + Fe2+ [cytoplasm] + proton [cytoplasm] + hydrogenphosphate [cytoplasm]

106. Fe3+ diffusion extracellular to periplasm
   Fe3+ [extracellular] ⇌ Fe3+ [periplasm]

107. iron (III) transport via ABC system, periplasmatic, EC 3.6.3.30
   ATP [cytoplasm] + Fe3+ [periplasm] + Water [cytoplasm] → ADP [cytoplasm] + Fe3+ [cytoplasm] + proton [cytoplasm] + hydrogenphosphate [cytoplasm]

108. D-Fructose diffusion extracellular to periplasm
   D-Fructose [extracellular] ⇌ D-Fructose [periplasm]

109. D-fructose transport via PEP:Pyr PTS, periplasmatic
   D-Fructose [periplasm] + Phosphoenolpyruvate [cytoplasm] → D-Fructose 1-phosphate [cytoplasm] + Pyruvate [cytoplasm]

110. L-fucose diffusion extracellular to periplasm
   L-fucose [extracellular] ⇌ L-fucose [periplasm]

111. L-fucose transport via proton symport (2 per proton), periplasmatic
   2 L-fucose [periplasm] + proton [periplasm] ⇌ 2 L-fucose [cytoplasm] + proton [cytoplasm]

112. Fumarate diffusion extracellular to periplasm
   Fumarate [extracellular] ⇌ Fumarate [periplasm]

113. fumarate reversible transport via symport, periplasmatic
   Fumarate [periplasm] + proton [periplasm] ⇌ Fumarate [cytoplasm] + proton [cytoplasm]

114. D-Galactonate diffusion extracellular to periplasm
   D-Galactonate [extracellular] ⇌ D-Galactonate [periplasm]

115. D-galactonate transport via proton symport, reversible, periplasmatic
   D-Galactonate [periplasm] + proton [periplasm] ⇌ D-Galactonate [cytoplasm] + proton [cytoplasm]

116. D-Galactarate diffusion extracellular to periplasm
   D-Galactarate [extracellular] ⇌ D-Galactarate [periplasm]

117. galactarate transport in via proton symport, periplasmatic
   D-Galactarate [periplasm] + proton [periplasm] ⇌ D-Galactarate [cytoplasm] + proton [cytoplasm]

118. galactitol diffusion extracellular to periplasm
   galactitol [extracellular] ⇌ galactitol [periplasm]

119. Galactitol transport via PEP:Pyr PTS, periplasmatic
   galactitol [periplasm] + Phosphoenolpyruvate [cytoplasm] → Galactitol 1-phosphate [cytoplasm] + Pyruvate [cytoplasm]

120. galacturonate transport in via proton symport, periplasmatic
   D-Galacturonate [cytoplasm] + proton [cytoplasm] ⇌ D-Galacturonate [periplasm] + proton [periplasm]

121. D-Galacturonate diffusion extracellular to periplasm
   D-Galacturonate [extracellular] ⇌ D-Galacturonate [periplasm]

122. D-Galactose diffusion extracellular to periplasm
   D-Galactose [extracellular] ⇌ D-Galactose [periplasm]

123. D-galactose transport via ABC system, periplasmatic, EC 3.6.3.17
   ATP [cytoplasm] + D-Galactose [periplasm] + Water [cytoplasm] → ADP [cytoplasm] + D-Galactose [cytoplasm] + proton [cytoplasm] + hydrogenphosphate [cytoplasm]

124. D-Glucosamine diffusion extracellular to periplasm
   D-Glucosamine [extracellular] ⇌ D-Glucosamine [periplasm]

125. D-glucosamine transport via PEP:Pyr PTS, periplasmatic
   D-Glucosamine [periplasm] + Phosphoenolpyruvate [cytoplasm] → D-Glucosamine 6-phosphate [cytoplasm] + Pyruvate [cytoplasm]

126. glucosamine transport (proton symport), periplasmatic
   D-Glucosamine [periplasm] + proton [periplasm] ⇌ D-Glucosamine [cytoplasm] + proton [cytoplasm]

127. glycolaldehyde diffusion extracellular to periplasm
   glycolaldehyde [extracellular] ⇌ glycolaldehyde [periplasm]

128. Glycoaldehydye reversible transport, periplasmatic
   glycolaldehyde [periplasm] ⇌ glycolaldehyde [cytoplasm]

129. D-gluconate diffusion extracellular to periplasm
   D-gluconate [extracellular] ⇌ D-gluconate [periplasm]

130. D-gluconate transport via proton symport, reversible, periplasmatic
   D-gluconate [periplasm] + proton [periplasm] ⇌ D-gluconate [cytoplasm] + proton [cytoplasm]

131. D-glucarate(2-) diffusion extracellular to periplasm
   D-glucarate(2-) [extracellular] ⇌ D-glucarate(2-) [periplasm]

132. glucarate transport in via proton symport, periplasmatic
   D-glucarate(2-) [periplasm] + proton [periplasm] ⇌ D-glucarate(2-) [cytoplasm] + proton [cytoplasm]

133. D-glucuronate diffusion extracellular to periplasm
   D-glucuronate [extracellular] ⇌ D-glucuronate [periplasm]

134. glucuronate transport in via proton symport, periplasmatic
   D-glucuronate [periplasm] + proton [periplasm] ⇌ D-glucuronate [cytoplasm] + proton [cytoplasm]

135. D-glucose diffusion extracellular to periplasm
   D-glucose [extracellular] ⇌ D-glucose [periplasm]

136. D-glucose transport via ABC system, periplasmatic, EC 3.6.3.17
   ATP [cytoplasm] + D-glucose [periplasm] + Water [cytoplasm] → ADP [cytoplasm] + D-glucose [cytoplasm] + proton [cytoplasm] + hydrogenphosphate [cytoplasm]

137. D-glucose transport via PEP:Pyr PTS, periplasmatic
   D-glucose [periplasm] + Phosphoenolpyruvate [cytoplasm] → D-Glucose 6-phosphate [cytoplasm] + Pyruvate [cytoplasm]

138. L-glutamine diffusion extracellular to periplasm
   L-glutamine [extracellular] ⇌ L-glutamine [periplasm]

139. L-glutamine transport via ABC system, periplasmatic, EC 3.6.3.21
   ATP [cytoplasm] + L-glutamine [periplasm] + Water [cytoplasm] → ADP [cytoplasm] + L-glutamine [cytoplasm] + proton [cytoplasm] + hydrogenphosphate [cytoplasm]

140. L-glutamate diffusion extracellular to periplasm
   L-glutamate [extracellular] ⇌ L-glutamate [periplasm]

141. L-glutamate transport via ABC system, periplasmatic, EC 3.6.3.21
   ATP [cytoplasm] + L-glutamate [periplasm] + Water [cytoplasm] → ADP [cytoplasm] + L-glutamate [cytoplasm] + proton [cytoplasm] + hydrogenphosphate [cytoplasm]

142. L-glutamate transport via proton symport, reversible, periplasmatic
   L-glutamate [periplasm] + proton [periplasm] ⇌ L-glutamate [cytoplasm] + proton [cytoplasm]

143. Glycyl-L-asparagine diffusion extracellular to periplasm
   Glycyl-L-asparagine [extracellular] ⇌ Glycyl-L-asparagine [periplasm]

144. Glycyl-L-asparagine transport via ABC system, periplasmatic
   ATP [cytoplasm] + Glycyl-L-asparagine [periplasm] + Water [cytoplasm] → ADP [cytoplasm] + Glycyl-L-asparagine [cytoplasm] + proton [cytoplasm] + hydrogenphosphate [cytoplasm]

145. Glycyl-L-aspartate diffusion extracellular to periplasm
   Glycyl-L-aspartate [extracellular] ⇌ Glycyl-L-aspartate [periplasm]

146. Glycyl-L-aspartate transport via ABC system, periplasmatic
   ATP [cytoplasm] + Glycyl-L-aspartate [periplasm] + Water [cytoplasm] → ADP [cytoplasm] + Glycyl-L-aspartate [cytoplasm] + proton [cytoplasm] + hydrogenphosphate [cytoplasm]

147. glycine betaine diffusion extracellular to periplasm
   glycine betaine [extracellular] ⇌ glycine betaine [periplasm]

148. Glycine betaine transport via ABC system, periplasmatic
   ATP [cytoplasm] + glycine betaine [periplasm] + Water [cytoplasm] → ADP [cytoplasm] + glycine betaine [cytoplasm] + proton [cytoplasm] + hydrogenphosphate [cytoplasm]

149. Glycerol 3-phosphate diffusion extracellular to periplasm
   Glycerol 3-phosphate [extracellular] ⇌ Glycerol 3-phosphate [periplasm]

150. sn-Glycerol 3-phosphate transport via ABC system, periplasmatic, EC 3.6.3.20
   ATP [cytoplasm] + Glycerol 3-phosphate [periplasm] + Water [cytoplasm] → ADP [cytoplasm] + Glycerol 3-phosphate [cytoplasm] + proton [cytoplasm] + hydrogenphosphate [cytoplasm]

151. Gly-Cys diffusion extracellular to periplasm
   Gly-Cys [extracellular] ⇌ Gly-Cys [periplasm]

152. Gly-Cys ABC transporter, periplasmatic
   ATP [cytoplasm] + Gly-Cys [periplasm] + Water [cytoplasm] → ADP [cytoplasm] + Gly-Cys [cytoplasm] + proton [cytoplasm] + hydrogenphosphate [cytoplasm]

Subsystem: Transport, periplasmatic